XMP biosynthesis via de novo pathway in Pseudoduganella rivuli

Class: Purine metabolism. Proteins placed by automatic annotation (unreviewed entries).

Sub-pathway: XMP from IMP
Step 1 of 1: IMP dehydrogenase (EC 1.1.1.205). Genes: guaB (GJ700_07780, A0A7X2IKY0)
  IMP + NAD(+) + H2O = XMP + NADH + H(+) [RHEA:11708]
